CDP-diacylglycerol biosynthesis in Acinetobacter venetianus RAG-1 = CIP 110063

Class: Phospholipid metabolism. Proteins placed by automatic annotation (unreviewed entries).

Sub-pathway: CDP-diacylglycerol from sn-glycerol 3-phosphate
Step 1 of 3: glycerol-3-phosphate 1-O-acyltransferase (EC 2.3.1.15). Genes: plsB (F959_00747, N9A2M9)
  sn-glycerol 3-phosphate + an acyl-CoA = a 1-acyl-sn-glycero-3-phosphate + CoA [RHEA:15325]
Step 3 of 3: phosphatidate cytidylyltransferase (EC 2.7.7.41). Genes: F959_01826 (N8ZZ17)
  a 1,2-diacyl-sn-glycero-3-phosphate + CTP + H(+) = a CDP-1,2-diacyl-sn-glycerol + diphosphate [RHEA:16229]
